Pathway: Valine, leucine and isoleucine biosynthesis - Pseudomonas brenneri
KEGG pathway pbre00290
Organism: Pseudomonas brenneri (Prokaryotes > Bacteria > other Gammaproteobacteria > Pseudomonas)
Genes are placed on KEGG's reference pathway by orthology. The organism may not use every step.
Class: Metabolism > Amino acid metabolism

## Valine/isoleucine biosynthesis, pyruvate => valine / 2-oxobutanoate => isoleucine (module M00019, complete in this genome)
1) Pyruvate => (S)-2-Acetolactate. (S)-2-Acetolactate + CO2 <=> 2 Pyruvate (R00226, EC 2.2.1.6). Catalysed by acetolactate synthase I/II/III large subunit: QDY63_05375, QDY63_06290; acetolactate synthase I/III small subunit: ilvN (QDY63_05380).
2) (S)-2-Acetolactate <=> 3-Hydroxy-3-methyl-2-oxobutanoic acid (R05071, EC 1.1.1.86). Catalysed by ketol-acid reductoisomerase: ilvC (QDY63_05385).
3) 3-Hydroxy-3-methyl-2-oxobutanoic acid <=> (R)-2,3-Dihydroxy-3-methylbutanoate. (R)-2,3-Dihydroxy-3-methylbutanoate + NADP+ <=> 3-Hydroxy-3-methyl-2-oxobutanoic acid + NADPH + H+ (R04440, EC 1.1.1.86). Catalysed by ketol-acid reductoisomerase: ilvC.
* Alternative to steps 2-3: (S)-2-Acetolactate => (R)-2,3-Dihydroxy-3-methylbutanoate. (R)-2,3-Dihydroxy-3-methylbutanoate + NADP+ <=> (S)-2-Acetolactate + NADPH + H+ (R04439, EC 1.1.1.86). Catalysed by ketol-acid reductoisomerase: ilvC.
4) (R)-2,3-Dihydroxy-3-methylbutanoate => 3-Methyl-2-oxobutanoic acid. (R)-2,3-Dihydroxy-3-methylbutanoate <=> 3-Methyl-2-oxobutanoic acid + H2O (R04441, EC 4.2.1.9). Catalysed by dihydroxy-acid dehydratase: ilvD (QDY63_28315).
5) 3-Methyl-2-oxobutanoic acid => L-Valine. L-Valine + 2-Oxoglutarate <=> 3-Methyl-2-oxobutanoic acid + L-Glutamate (R01214, EC 2.6.1.42). Catalysed by branched-chain amino acid aminotransferase: QDY63_12580.
6) New starting compound: 2-Oxobutanoate => (S)-2-Aceto-2-hydroxybutanoate. Pyruvate + 2-Oxobutanoate <=> (S)-2-Aceto-2-hydroxybutanoate + CO2 (R08648, EC 2.2.1.6). Catalysed by acetolactate synthase I/II/III large subunit: QDY63_05375, QDY63_06290; acetolactate synthase I/III small subunit: ilvN.
7) (S)-2-Aceto-2-hydroxybutanoate <=> (R)-3-Hydroxy-3-methyl-2-oxopentanoate (R05069, EC 1.1.1.86). Catalysed by ketol-acid reductoisomerase: ilvC.
8) (R)-3-Hydroxy-3-methyl-2-oxopentanoate <=> (R)-2,3-Dihydroxy-3-methylpentanoate. (R)-2,3-Dihydroxy-3-methylpentanoate + NADP+ <=> (R)-3-Hydroxy-3-methyl-2-oxopentanoate + NADPH + H+ (R05068, EC 1.1.1.86). Catalysed by ketol-acid reductoisomerase: ilvC.
9) (R)-2,3-Dihydroxy-3-methylpentanoate => (S)-3-Methyl-2-oxopentanoic acid. (R)-2,3-Dihydroxy-3-methylpentanoate <=> (S)-3-Methyl-2-oxopentanoic acid + H2O (R05070, EC 4.2.1.9). Catalysed by dihydroxy-acid dehydratase: ilvD.
10) (S)-3-Methyl-2-oxopentanoic acid => L-Isoleucine. L-Isoleucine + 2-Oxoglutarate <=> (S)-3-Methyl-2-oxopentanoic acid + L-Glutamate (R02199, EC 2.6.1.42). Catalysed by branched-chain amino acid aminotransferase: QDY63_12580.

## Leucine biosynthesis, 2-oxoisovalerate => 2-oxoisocaproate (module M00432, complete in this genome)
1) 3-Methyl-2-oxobutanoic acid + Acetyl-CoA => alpha-Isopropylmalate. alpha-Isopropylmalate + CoA <=> Acetyl-CoA + 3-Methyl-2-oxobutanoic acid + H2O (R01213, EC 2.3.3.13). Catalysed by 2-isopropylmalate synthase: leuA (QDY63_06665).
2) alpha-Isopropylmalate <=> (2R,3S)-3-Isopropylmalate. alpha-Isopropylmalate <=> 2-Isopropylmaleate + H2O (R03968, EC 4.2.1.33). Catalysed by 3-isopropylmalate/(R)-2-methylmalate dehydratase large subunit: leuC (QDY63_10425); 3-isopropylmalate/(R)-2-methylmalate dehydratase small subunit: leuD (QDY63_10430). Then: (2R,3S)-3-Isopropylmalate <=> 2-Isopropylmaleate + H2O (R04001, EC 4.2.1.33). Catalysed by 3-isopropylmalate/(R)-2-methylmalate dehydratase large subunit: leuC; 3-isopropylmalate/(R)-2-methylmalate dehydratase small subunit: leuD.
3) (2R,3S)-3-Isopropylmalate => 4-Methyl-2-oxopentanoate. (2R,3S)-3-Isopropylmalate + NAD+ <=> (2S)-2-Isopropyl-3-oxosuccinate + NADH + H+ (R04426, EC 1.1.1.85). Catalysed by 3-isopropylmalate dehydrogenase: leuB (QDY63_10440). Then: 4-Methyl-2-oxopentanoate + CO2 <=> (2S)-2-Isopropyl-3-oxosuccinate (R01652). Non-enzymatic.

## Isoleucine biosynthesis, pyruvate => 2-oxobutanoate (module M00535, partly present)
1) Pyruvate => (R)-2-Methylmalate. Reaction R07399. No gene is listed for this step.
2) (R)-2-Methylmalate => 2-Methylmaleate. (R)-2-Methylmalate <=> 2-Methylmaleate + H2O (R03896, EC 4.2.1.35). Catalysed by 3-isopropylmalate/(R)-2-methylmalate dehydratase large subunit: leuC; 3-isopropylmalate/(R)-2-methylmalate dehydratase small subunit: leuD.
3) 2-Methylmaleate => D-erythro-3-Methylmalate. 2-Methylmaleate + H2O <=> D-erythro-3-Methylmalate (R03898, EC 4.2.1.35). Catalysed by 3-isopropylmalate/(R)-2-methylmalate dehydratase large subunit: leuC; 3-isopropylmalate/(R)-2-methylmalate dehydratase small subunit: leuD.
4) D-erythro-3-Methylmalate => 2-Oxobutanoate. 2-Oxobutanoate + CO2 + NADH + H+ <=> D-erythro-3-Methylmalate + NAD+ (R00994, EC 1.1.1.85). Catalysed by 3-isopropylmalate dehydrogenase: leuB.

## Further reactions
* L-Threonine => 2-Oxobutanoate. L-Threonine <=> 2-Oxobutanoate + Ammonia (R00996, EC 4.3.1.19). Catalysed by threonine dehydratase: ilvA (QDY63_15800), ilvA (QDY63_28425).
* 3-Methyl-2-oxobutanoic acid <=> L-Valine. L-Valine + Pyruvate <=> 3-Methyl-2-oxobutanoic acid + L-Alanine (R01215, EC 2.6.1.66). Catalysed by alanine-synthesizing transaminase: QDY63_19570.
* 3-Methyl-2-oxobutanoic acid => L-Valine. L-Valine + H2O + NAD+ <=> 3-Methyl-2-oxobutanoic acid + Ammonia + NADH + H+ (R01434, EC 1.4.1.9). Catalysed by leucine dehydrogenase: QDY63_06065.
* (S)-3-Methyl-2-oxopentanoic acid => L-Isoleucine. L-Isoleucine + NAD+ + H2O <=> (S)-3-Methyl-2-oxopentanoic acid + Ammonia + NADH + H+ (R02196, EC 1.4.1.9). Catalysed by leucine dehydrogenase: QDY63_06065.
* L-Leucine <=> 4-Methyl-2-oxopentanoate. L-Leucine + H2O + NAD+ <=> 4-Methyl-2-oxopentanoate + Ammonia + NADH + H+ (R01088, EC 1.4.1.9). Catalysed by leucine dehydrogenase: QDY63_06065.
* L-Leucine <=> 4-Methyl-2-oxopentanoate. L-Leucine + 2-Oxoglutarate <=> 4-Methyl-2-oxopentanoate + L-Glutamate (R01090, EC 2.6.1.42). Catalysed by branched-chain amino acid aminotransferase: QDY63_12580.

## Modules complete in this genome
* Valine/isoleucine biosynthesis, pyruvate => valine / 2-oxobutanoate => isoleucine (M00019)
* Isoleucine biosynthesis, threonine => 2-oxobutanoate => isoleucine (M00570)
* Leucine biosynthesis, 2-oxoisovalerate => 2-oxoisocaproate (M00432)
